NAD Metabolism in Tenacibaculum ovolyticum DSM 18103
Subsystem of EMBL GEMs Tenacibaculum ovolyticum DSM 18103, a genome-scale metabolic model of Tenacibaculum ovolyticum DSM 18103. It holds 7 reactions and 8 genes.
The model file names no subsystems; reactions are grouped by the subsystem or pathway that their identifiers have in BiGG, VMH, KEGG or MetaCyc, so a group may be only a fragment of its pathway.

1. Nicotinate-mononucleotide adenylyltransferase, EC 6.3.5.1
   ATP + Deamino-NAD+ + L-Glutamine + H2O -> AMP + L-Glutamate + H+ + NAD+ + Diphosphate  (cytosol)
   Genes: WP_028887928.1 or WP_028889532.1

2. Nicotinate D-ribonucleotide synthase (ATP), EC 2.7.1.173
   ATP + Nicotinate D-ribonucleoside -> ADP + H+ + Nicotinate D-ribonucleotide  (cytosol)
   Genes: WP_028888000.1 or WP_081411193.1

3. 5'-nucleotidase, EC 3.1.3.5
   H2O + Nicotinate D-ribonucleotide -> Phosphate + Nicotinate D-ribonucleoside  (cytosol)
   Genes: WP_028887182.1 or WP_081411193.1

4. Nicotinamide ribonucleotide phosphohydrolase, EC 3.1.3.5
   H2O + NMN -> Phosphate + N Ribosylnicotinamide C11H15N2O5  (cytosol)
   Genes: WP_028887182.1 or WP_028888000.1 or WP_081411193.1

5. Purine nucleoside phosphorylase, EC 2.4.2.1
   Phosphate + N Ribosylnicotinamide C11H15N2O5 <-> H+ + Nicotinamide + Alpha-D-Ribose 1-phosphate  (cytosol)
   Genes: WP_028888482.1 or WP_028888678.1

6. NMN synthetase, EC 2.4.2.12
   H+ + Nicotinamide + 5-Phospho-alpha-D-ribose 1-diphosphate -> NMN + Diphosphate  (cytosol)
   Genes: WP_028887802.1

7. Nucleotide phosphatase, EC 2.4.2.1
   H+ + Nicotinate + Alpha-D-Ribose 1-phosphate -> Phosphate + Nicotinate D-ribonucleoside  (cytosol)
   Genes: WP_028888678.1